Organism: Luteithermobacter gelatinilyticus MEBiC09520, genome GCF_005849285.1 (Alphaproteobacteria); 9 of 18 orthologous groups of one pathway present.

- Pgi, Glucose-6-phosphate isomerase (COG0166; EC 5.3.1.9): FE788_RS10515 (WP_138380599.1, 446 aa)
  alpha-D-glucose 6-phosphate = beta-D-fructose 6-phosphate
- RbsK, 6-phosphofructokinase, ribokinase family (COG0524; EC 2.7.1.11): FE788_RS04705 (WP_138379557.1, 349 aa), FE788_RS11935 (WP_138380850.1, 336 aa)
  beta-D-fructose 6-phosphate + ATP = beta-D-fructose 1,6-bisphosphate + ADP + H(+)
- FbaB, Fructose bisphosphate aldolase, class IA (COG1830; EC 4.1.2.13): FE788_RS11490 (WP_138380774.1, 306 aa)
  beta-D-fructose 1,6-bisphosphate = D-glyceraldehyde 3-phosphate + dihydroxyacetone phosphate
- TpiA, Triosephosphate isomerase (COG0149; EC 5.3.1.1): FE788_RS07580 (WP_138380063.1, 250 aa)
  D-glyceraldehyde 3-phosphate = dihydroxyacetone phosphate
- GapA, Glyceraldehyde-3-phosphate dehydrogenase (COG0057; EC 1.2.1.12): FE788_RS00425 (WP_138378799.1, 348 aa), FE788_RS11480 (WP_138380772.1, 334 aa)
  D-glyceraldehyde 3-phosphate + phosphate + NAD(+) = (2R)-3-phospho-glyceroyl phosphate + NADH + H(+)
- Pgk, 3-phosphoglycerate kinase (COG0126; EC 2.7.2.3): FE788_RS11485 (WP_138380773.1, 403 aa)
  (2R)-3-phosphoglycerate + ATP = (2R)-3-phospho-glyceroyl phosphate + ADP
- GpmI, Phosphoglycerate mutase, BPG-independent (COG0696; EC 5.4.2.12): FE788_RS12495 (WP_138380956.1, 536 aa)
  (2R)-2-phosphoglycerate = (2R)-3-phosphoglycerate
- Eno, Enolase (COG0148; EC 4.2.1.11): FE788_RS07565 (WP_138380060.1, 423 aa)
  (2R)-2-phosphoglycerate = phosphoenolpyruvate + H2O
- PykF, Pyruvate kinase (COG0469; EC 2.7.1.40): FE788_RS04915 (WP_138379594.1, 477 aa)
  pyruvate + ATP = phosphoenolpyruvate + ADP + H(+)
Not found in this genome: Glk (COG0837), Hxk (COG5026), OxdD (COG2140), PfkA (COG0205), Pfk2 (COG4809), Fba (COG0191), Fba1 (COG3588), GpmA (COG0588), ApgM (COG3635)

Pathway or system: Glycolysis.
